One subsystem of EMBL GEMs Sphingobium baderi DE 13, a genome-scale metabolic model of Sphingobium baderi DE 13: 179 reactions and 20 genes (part 1 of 2).
The model file names no subsystems; reactions are grouped by the subsystem or pathway that their identifiers have in BiGG, VMH, KEGG or MetaCyc, so a group may be only a fragment of its pathway.

reaction | equation | compartment | EC | gene rule | PMID
Acyl-(acyl carrier protein):phosphate acyltransferase (C12:0) | Dodecanoyl-ACP (n-C12:0ACP) + H+ + Phosphate => Acyl carrier protein + Dodecanoly-phosphate (n-C12:0) | cytosol | - | WP_082635042.1 or (WP_007689016.1 and WP_082635042.1) | -
Acyl-phosphate:glycerol-3-phosphate acyltransferase (C12:0) | Dodecanoly-phosphate (n-C12:0) + Glycerol 3-phosphate => 1-dodecanoyl-sn-glycerol 3-phosphate + H+ + Phosphate | cytosol | - | WP_062068788.1 | -
1-tetradecanoyl-sn-glycerol 3-phosphate O-acyltransferase (n-C12:0) | 1-dodecanoyl-sn-glycerol 3-phosphate + Dodecanoyl-ACP (n-C12:0ACP) => Acyl carrier protein + 1,2-didodecanoyl-sn-glycerol 3-phosphate | cytosol | 2.3.1.51 | WP_062061931.1 | -
CDP-diacylglycerol synthetase (n-C12:0) | CTP + H+ + 1,2-didodecanoyl-sn-glycerol 3-phosphate => CDP-1,2-didodecanoylglycerol + Diphosphate | cytosol | 2.7.7.41 | WP_062063935.1 | -
Phosphatidylglycerol synthase (n-C12:0) | CDP-1,2-didodecanoylglycerol + Glycerol 3-phosphate => CMP + H+ + Phosphatidylglycerophosphate (didodecanoyl, n-C12:0) | cytosol | 2.7.8.5 | WP_062068693.1 | -
Phosphatidylserine syntase (n-C12:0) | CDP-1,2-didodecanoylglycerol + L-Serine => CMP + H+ + Phosphatidylserine (didodecanoyl, n-C12:0) | cytosol | 2.7.8.8 | - | -
Phosphatidylserine decarboxylase (n-C12:0) | H+ + Phosphatidylserine (didodecanoyl, n-C12:0) => CO2 + Phosphatidylethanolamine (didodecanoyl, n-C12:0) | cytosol | 4.1.1.65 | WP_062063920.1 | -
Acylphosphatase (C12:0) | Dodecanoly-phosphate (n-C12:0) + H2O => Dodecanoate (n-C12:0) + 2 H+ + Phosphate | cytosol | - | WP_062065763.1 | -
2-acyl-glycerophospho-ethanolamine acyltransferase (n-C12:0) | 2-Acyl-sn-glycero-3-phosphoethanolamine (n-C12:0) + ATP + Dodecanoate (n-C12:0) => AMP + Phosphatidylethanolamine (didodecanoyl, n-C12:0) + Diphosphate | cytosol | - | WP_062064643.1 | -
2-acyl-glycerophospho-glycerol acyltransferase (n-C12:0) | 2-Acyl-sn-glycero-3-phosphoglycerol (n-C12:0) + ATP + Dodecanoate (n-C12:0) => AMP + Phosphatidylglycerol (didodecanoyl, n-C12:0) + Diphosphate | cytosol | - | WP_062064643.1 | -
Acyl-(acyl carrier protein):phosphate acyltransferase (C14:0) | H+ + Myristoyl-ACP (n-C14:0ACP) + Phosphate => Acyl carrier protein + Tetradecanoyl-phosphate (n-C14:0) | cytosol | - | WP_082635042.1 or (WP_007689016.1 and WP_082635042.1) | -
Acyl-phosphate:glycerol-3-phosphate acyltransferase (C14:0) | Glycerol 3-phosphate + Tetradecanoyl-phosphate (n-C14:0) => 1-tetradecanoyl-sn-glycerol 3-phosphate + H+ + Phosphate | cytosol | - | WP_062068788.1 | -
1-tetradecanoyl-sn-glycerol 3-phosphate O-acyltransferase (n-C14:0) | 1-tetradecanoyl-sn-glycerol 3-phosphate + Myristoyl-ACP (n-C14:0ACP) => Acyl carrier protein + 1,2-ditetradecanoyl-sn-glycerol 3-phosphate | cytosol | 2.3.1.51 | WP_062061931.1 | -
CDP-diacylglycerol synthetase (n-C14:0) | CTP + H+ + 1,2-ditetradecanoyl-sn-glycerol 3-phosphate => CDP-1,2-ditetradecanoylglycerol + Diphosphate | cytosol | 2.7.7.41 | WP_062063935.1 | -
Phosphatidylglycerol synthase (n-C14:0) | CDP-1,2-ditetradecanoylglycerol + Glycerol 3-phosphate => CMP + H+ + Phosphatidylglycerophosphate (ditetradecanoyl, n-C14:0) | cytosol | - | WP_062068693.1 | -
Phosphatidylserine syntase (n-C14:0) | CDP-1,2-ditetradecanoylglycerol + L-Serine => CMP + H+ + Phosphatidylserine (ditetradecanoyl, n-C14:0) | cytosol | - | - | -
Phosphatidylserine decarboxylase (n-C14:0) | H+ + Phosphatidylserine (ditetradecanoyl, n-C14:0) => CO2 + Phosphatidylethanolamine (ditetradecanoyl, n-C14:0) | cytosol | - | WP_062063920.1 | -
Acylphosphatase (C14:0) | H2O + Tetradecanoyl-phosphate (n-C14:0) => 2 H+ + Phosphate + Tetradecanoate (n-C14:0) | cytosol | - | WP_062065763.1 | -
2-acyl-glycerophospho-ethanolamine acyltransferase (n-C14:0) | 2-Acyl-sn-glycero-3-phosphoethanolamine (n-C14:0) + ATP + Tetradecanoate (n-C14:0) => AMP + Phosphatidylethanolamine (ditetradecanoyl, n-C14:0) + Diphosphate | cytosol | - | WP_062064643.1 | -
2-acyl-glycerophospho-glycerol acyltransferase (n-C14:0) | 2-Acyl-sn-glycero-3-phosphoglycerol (n-C14:0) + ATP + Tetradecanoate (n-C14:0) => AMP + Phosphatidylglycerol (ditetradecanoyl, n-C14:0) + Diphosphate | cytosol | - | WP_062064643.1 | -
Acyl-(acyl carrier protein):phosphate acyltransferase (C14:1) | H+ + Phosphate + Cis-tetradec-7-enoyl-[acyl-carrier protein] (n-C14:1) => Acyl carrier protein + Tetradecanoyl-phosphate (n-C14:1) | cytosol | - | WP_082635042.1 or (WP_007689016.1 and WP_082635042.1) | -
Acyl-phosphate:glycerol-3-phosphate acyltransferase (C14:1) | Glycerol 3-phosphate + Tetradecanoyl-phosphate (n-C14:1) => 1-tetradec-7-enoyl-sn-glycerol 3-phosphate + H+ + Phosphate | cytosol | - | WP_062068788.1 | -
1-tetradec-7-enoyl-sn-glycerol 3-phosphate O-acyltransferase (n-C14:1) | 1-tetradec-7-enoyl-sn-glycerol 3-phosphate + Cis-tetradec-7-enoyl-[acyl-carrier protein] (n-C14:1) => Acyl carrier protein + 1,2-ditetradec-7-enoyl-sn-glycerol 3-phosphate | cytosol | 2.3.1.51 | WP_062061931.1 | -
CDP-diacylglycerol synthetase (n-C14:1) | CTP + H+ + 1,2-ditetradec-7-enoyl-sn-glycerol 3-phosphate => CDP-1,2-ditetradec-7-enoylglycerol + Diphosphate | cytosol | 2.7.7.41 | WP_062063935.1 | -
Phosphatidylglycerol synthase (n-C14:1) | CDP-1,2-ditetradec-7-enoylglycerol + Glycerol 3-phosphate => CMP + H+ + Phosphatidylglycerophosphate (ditetradec-7-enoyl, n-C14:1) | cytosol | - | WP_062068693.1 | -
Phosphatidylserine syntase (n-C14:1) | CDP-1,2-ditetradec-7-enoylglycerol + L-Serine => CMP + H+ + Phosphatidylserine (ditetradec-7-enoyl, n-C14:1) | cytosol | - | - | -
Phosphatidylserine decarboxylase (n-C14:1) | H+ + Phosphatidylserine (ditetradec-7-enoyl, n-C14:1) => CO2 + Phosphatidylethanolamine (ditetradec-7-enoyl, n-C14:1) | cytosol | - | WP_062063920.1 | -
Acylphosphatase (C14:1) | H2O + Tetradecanoyl-phosphate (n-C14:1) => 2 H+ + Phosphate + Tetradecenoate (n-C14:1) | cytosol | - | WP_062065763.1 | -
2-acyl-glycerophospho-ethanolamine acyltransferase (n-C14:1) | 2-Acyl-sn-glycero-3-phosphoethanolamine (n-C14:1) + ATP + Tetradecenoate (n-C14:1) => AMP + Phosphatidylethanolamine (ditetradec-7-enoyl, n-C14:1) + Diphosphate | cytosol | - | WP_062064643.1 | -
2-acyl-glycerophospho-glycerol acyltransferase (n-C14:1) | 2-Acyl-sn-glycero-3-phosphoglycerol (n-C14:1) + ATP + Tetradecenoate (n-C14:1) => AMP + Phosphatidylglycerol (ditetradec-7-enoyl, n-C14:1) + Diphosphate | cytosol | - | WP_062064643.1 | -
Acyl-(acyl carrier protein):phosphate acyltransferase (C16:0) | H+ + Palmitoyl-ACP (n-C16:0ACP) + Phosphate => Acyl carrier protein + Hexadecanoyl-phosphate (n-C16:0) | cytosol | - | WP_082635042.1 or (WP_007689016.1 and WP_082635042.1) | -
Acyl-phosphate:glycerol-3-phosphate acyltransferase (C16:0) | Glycerol 3-phosphate + Hexadecanoyl-phosphate (n-C16:0) => 1-hexadecanoyl-sn-glycerol 3-phosphate + H+ + Phosphate | cytosol | - | WP_062068788.1 | -
1-hexadecanoyl-sn-glycerol 3-phosphate O-acyltransferase (n-C16:0) | 1-hexadecanoyl-sn-glycerol 3-phosphate + Palmitoyl-ACP (n-C16:0ACP) => Acyl carrier protein + 1,2-dihexadecanoyl-sn-glycerol 3-phosphate | cytosol | 2.3.1.51 | WP_062061931.1 | -
CDP-diacylglycerol synthetase (n-C16:0) | CTP + H+ + 1,2-dihexadecanoyl-sn-glycerol 3-phosphate => CDP-1,2-dihexadecanoylglycerol + Diphosphate | cytosol | 2.7.7.41 | WP_062063935.1 | -
Phosphatidylglycerol synthase (n-C16:0) | CDP-1,2-dihexadecanoylglycerol + Glycerol 3-phosphate => CMP + H+ + Phosphatidylglycerophosphate (dihexadecanoyl, n-C16:0) | cytosol | 2.7.8.5 | WP_062068693.1 | -
Phosphatidylserine syntase (n-C16:0) | CDP-1,2-dihexadecanoylglycerol + L-Serine => CMP + H+ + Phosphatidylserine (dihexadecanoyl, n-C16:0) | cytosol | 2.7.8.8 | WP_062063922.1 | -
Phosphatidylserine decarboxylase (n-C16:0) | H+ + Phosphatidylserine (dihexadecanoyl, n-C16:0) => CO2 + Phosphatidylethanolamine (dihexadecanoyl, n-C16:0) | cytosol | 4.1.1.65 | WP_062063920.1 | -
Acylphosphatase (C16:0) | H2O + Hexadecanoyl-phosphate (n-C16:0) => 2 H+ + Hexadecanoate (n-C16:0) + Phosphate | cytosol | - | WP_062065763.1 | -
2-acyl-glycerophospho-ethanolamine acyltransferase (n-C16:0) | 2-Acyl-sn-glycero-3-phosphoethanolamine (n-C16:0) + ATP + Hexadecanoate (n-C16:0) => AMP + Phosphatidylethanolamine (dihexadecanoyl, n-C16:0) + Diphosphate | cytosol | 2.3.1.40 | WP_062064643.1 | -
2-acyl-glycerophospho-glycerol acyltransferase (n-C16:0) | 2-Acyl-sn-glycero-3-phosphoglycerol (n-C16:0) + ATP + Hexadecanoate (n-C16:0) => AMP + Phosphatidylglycerol (dihexadecanoyl, n-C16:0) + Diphosphate | cytosol | - | WP_062064643.1 | -
Acyl-(acyl carrier protein):phosphate acyltransferase (C16:1) | H+ + Cis-hexadec-9-enoyl-[acyl-carrier protein] (n-C16:1) + Phosphate => Acyl carrier protein + Hexadecanoyl-phosphate (n-C16:1) | cytosol | - | WP_082635042.1 or (WP_007689016.1 and WP_082635042.1) | -
Acyl-phosphate:glycerol-3-phosphate acyltransferase (C16:1) | Glycerol 3-phosphate + Hexadecanoyl-phosphate (n-C16:1) => 1-hexadec-9-enoyl-sn-glycerol 3-phosphate + H+ + Phosphate | cytosol | - | WP_062068788.1 | -
1-hexadec-7-enoyl-sn-glycerol 3-phosphate O-acyltransferase (n-C16:1) | 1-hexadec-9-enoyl-sn-glycerol 3-phosphate + Cis-hexadec-9-enoyl-[acyl-carrier protein] (n-C16:1) => Acyl carrier protein + 1,2-dihexadec-9-enoyl-sn-glycerol 3-phosphate | cytosol | 2.3.1.51 | WP_062061931.1 | -
CDP-diacylglycerol synthetase (n-C16:1) | CTP + H+ + 1,2-dihexadec-9-enoyl-sn-glycerol 3-phosphate => CDP-1,2-dihexadec-9-enoylglycerol + Diphosphate | cytosol | 2.7.7.41 | WP_062063935.1 | -
Phosphatidylglycerol synthase (n-C16:1) | CDP-1,2-dihexadec-9-enoylglycerol + Glycerol 3-phosphate => CMP + H+ + Phosphatidylglycerophosphate (dihexadec-9-enoyl, n-C16:1) | cytosol | 2.7.8.5 | WP_062068693.1 | -
Phosphatidylserine syntase (n-C16:1) | CDP-1,2-dihexadec-9-enoylglycerol + L-Serine => CMP + H+ + Phosphatidylserine (dihexadec-9-enoyl, n-C16:1) | cytosol | 2.7.8.8 | - | -
Phosphatidylserine decarboxylase (n-C16:1) | H+ + Phosphatidylserine (dihexadec-9-enoyl, n-C16:1) => CO2 + Phosphatidylethanolamine (dihexadec-9enoyl, n-C16:1) | cytosol | 4.1.1.65 | WP_062063920.1 | -
Acylphosphatase (C16:1) | H2O + Hexadecanoyl-phosphate (n-C16:1) => 2 H+ + Hexadecenoate (n-C16:1) + Phosphate | cytosol | - | WP_062065763.1 | -
2-acyl-glycerophospho-ethanolamine acyltransferase (n-C16:1) | 2-Acyl-sn-glycero-3-phosphoethanolamine (n-C16:1) + ATP + Hexadecenoate (n-C16:1) => AMP + Phosphatidylethanolamine (dihexadec-9enoyl, n-C16:1) + Diphosphate | cytosol | - | WP_062064643.1 | -
2-acyl-glycerophospho-glycerol acyltransferase (n-C16:1) | 2-Acyl-sn-glycero-3-phosphoglycerol (n-C16:1) + ATP + Hexadecenoate (n-C16:1) => AMP + Phosphatidylglycerol (dihexadec-9-enoyl, n-C16:1) + Diphosphate | cytosol | - | WP_062064643.1 | -
Acyl-(acyl carrier protein):phosphate acyltransferase (C18:0) | H+ + Octadecanoyl-ACP (n-C18:0ACP) + Phosphate => Acyl carrier protein + Octadecanoyl-phosphate (n-C18:0) | cytosol | - | WP_082635042.1 or (WP_007689016.1 and WP_082635042.1) | -
Acyl-phosphate:glycerol-3-phosphate acyltransferase (C18:0) | Glycerol 3-phosphate + Octadecanoyl-phosphate (n-C18:0) => 1-octadecanoyl-sn-glycerol 3-phosphate + H+ + Phosphate | cytosol | - | WP_062068788.1 | -
1-octadecanoyl-sn-glycerol 3-phosphate O-acyltransferase (n-C18:0) | 1-octadecanoyl-sn-glycerol 3-phosphate + Octadecanoyl-ACP (n-C18:0ACP) => Acyl carrier protein + 1,2-dioctadecanoyl-sn-glycerol 3-phosphate | cytosol | 2.3.1.51 | WP_062061931.1 | -
CDP-diacylglycerol synthetase (n-C18:0) | CTP + H+ + 1,2-dioctadecanoyl-sn-glycerol 3-phosphate => CDP-1,2-dioctadecanoylglycerol + Diphosphate | cytosol | 2.7.7.41 | WP_062063935.1 | -
Phosphatidylglycerol synthase (n-C18:0) | CDP-1,2-dioctadecanoylglycerol + Glycerol 3-phosphate => CMP + H+ + Phosphatidylglycerophosphate (dioctadecanoyl, n-C18:0) | cytosol | 2.7.8.5 | WP_062068693.1 | -
Phosphatidylserine syntase (n-C18:0) | CDP-1,2-dioctadecanoylglycerol + L-Serine => CMP + H+ + Phosphatidylserine (dioctadecanoyl, n-C18:0) | cytosol | 2.7.8.8 | WP_062063922.1 | -
Phosphatidylserine decarboxylase (n-C18:0) | H+ + Phosphatidylserine (dioctadecanoyl, n-C18:0) => CO2 + Phosphatidylethanolamine (dioctadecanoyl, n-C18:0) | cytosol | 4.1.1.65 | WP_062063920.1 | -
Acylphosphatase (C18:0) | H2O + Octadecanoyl-phosphate (n-C18:0) => 2 H+ + Octadecanoate (n-C18:0) + Phosphate | cytosol | - | WP_062065763.1 | -
2-acyl-glycerophospho-ethanolamine acyltransferase (n-C18:0) | 2-Acyl-sn-glycero-3-phosphoethanolamine (n-C18:0) + ATP + Octadecanoate (n-C18:0) => AMP + Phosphatidylethanolamine (dioctadecanoyl, n-C18:0) + Diphosphate | cytosol | 2.3.1.40 | WP_062064643.1 | -
2-acyl-glycerophospho-glycerol acyltransferase (n-C18:0) | 2-Acyl-sn-glycero-3-phosphoglycerol (n-C18:0) + ATP + Octadecanoate (n-C18:0) => AMP + Phosphatidylglycerol (dioctadecanoyl, n-C18:0) + Diphosphate | cytosol | - | WP_062064643.1 | -
Acyl-(acyl carrier protein):phosphate acyltransferase (C18:1) | H+ + Cis-octadec-11-enoyl-[acyl-carrier protein] (n-C18:1) + Phosphate => Acyl carrier protein + Octadecanoyl-phosphate (n-C18:1) | cytosol | - | WP_082635042.1 or (WP_007689016.1 and WP_082635042.1) | -
Acyl-phosphate:glycerol-3-phosphate acyltransferase (C18:1) | Glycerol 3-phosphate + Octadecanoyl-phosphate (n-C18:1) => 1-octadec-11-enoyl-sn-glycerol 3-phosphate + H+ + Phosphate | cytosol | - | WP_062068788.1 | -
1-octadec-7-enoyl-sn-glycerol 3-phosphate O-acyltransferase (n-C18:1) | 1-octadec-11-enoyl-sn-glycerol 3-phosphate + Cis-octadec-11-enoyl-[acyl-carrier protein] (n-C18:1) => Acyl carrier protein + 1,2-dioctadec-11-enoyl-sn-glycerol 3-phosphate | cytosol | 2.3.1.51 | WP_062061931.1 | -
CDP-diacylglycerol synthetase (n-C18:1) | CTP + H+ + 1,2-dioctadec-11-enoyl-sn-glycerol 3-phosphate => CDP-1,2-dioctadec-11-enoylglycerol + Diphosphate | cytosol | 2.7.7.41 | WP_062063935.1 | -
Phosphatidylglycerol synthase (n-C18:1) | CDP-1,2-dioctadec-11-enoylglycerol + Glycerol 3-phosphate => CMP + H+ + Phosphatidylglycerophosphate (dioctadec-11-enoyl, n-C18:1) | cytosol | 2.7.8.5 | WP_062068693.1 | -
Phosphatidylserine syntase (n-C18:1) | CDP-1,2-dioctadec-11-enoylglycerol + L-Serine => CMP + H+ + Phosphatidylserine (dioctadec-11-enoyl, n-C18:1) | cytosol | 2.7.8.8 | - | -
Phosphatidylserine decarboxylase (n-C18:1) | H+ + Phosphatidylserine (dioctadec-11-enoyl, n-C18:1) => CO2 + Phosphatidylethanolamine (dioctadec-11-enoyl, n-C18:1) | cytosol | 4.1.1.65 | WP_062063920.1 | -
Acylphosphatase (C18:1) | H2O + Octadecanoyl-phosphate (n-C18:1) => 2 H+ + Octadecenoate (n-C18:1) + Phosphate | cytosol | - | WP_062065763.1 | -
2-acyl-glycerophospho-ethanolamine acyltransferase (n-C18:1) | 2-Acyl-sn-glycero-3-phosphoethanolamine (n-C18:1) + ATP + Octadecenoate (n-C18:1) => AMP + Phosphatidylethanolamine (dioctadec-11-enoyl, n-C18:1) + Diphosphate | cytosol | - | WP_062064643.1 | -
2-acyl-glycerophospho-glycerol acyltransferase (n-C18:1) | 2-Acyl-sn-glycero-3-phosphoglycerol (n-C18:1) + ATP + Octadecenoate (n-C18:1) => AMP + Phosphatidylglycerol (dioctadec-11-enoyl, n-C18:1) + Diphosphate | cytosol | - | WP_062064643.1 | -
Lysophospholipase L2 (2-acylglycerophosphotidate, n-C12:0) | 2-dodecanoyl-sn-glycerol 3-phosphate + H2O => Dodecanoate (n-C12:0) + Glycerol 3-phosphate + 2 H+ | cytosol | 3.1.1.5 | WP_062064156.1 | -
Glycerol-3-phosphate dehydrogenase (NAD) | Glycerol 3-phosphate + Nicotinamide adenine dinucleotide <=> Dihydroxyacetone phosphate + H+ + Nicotinamide adenine dinucleotide - reduced | cytosol | 1.1.1.94 | WP_062061863.1 | -
Lysophospholipase L2 (2-acylglycerophosphotidate, n-C14:0) | 2-tetradecanoyl-sn-glycerol 3-phosphate + H2O => Glycerol 3-phosphate + 2 H+ + Tetradecanoate (n-C14:0) | cytosol | 3.1.1.5 | WP_062064156.1 | -
Lysophospholipase L2 (2-acylglycerophosphotidate, n-C14:1) | 2-tetradec-7-enoyl-sn-glycerol 3-phosphate + H2O => Glycerol 3-phosphate + 2 H+ + Tetradecenoate (n-C14:1) | cytosol | 3.1.1.5 | WP_062064156.1 | -
Lysophospholipase L2 (2-acylglycerophosphotidate, n-C16:0) | 2-hexadecanoyl-sn-glycerol 3-phosphate + H2O => Glycerol 3-phosphate + 2 H+ + Hexadecanoate (n-C16:0) | cytosol | 3.1.1.5 | WP_062064156.1 | -
Lysophospholipase L2 (2-acylglycerophosphotidate, n-C16:1) | 2-hexadec-9-enoyl-sn-glycerol 3-phosphate + H2O => Glycerol 3-phosphate + 2 H+ + Hexadecenoate (n-C16:1) | cytosol | - | WP_062064156.1 | -
Lysophospholipase L2 (2-acylglycerophosphotidate, n-C18:0) | 2-octadecanoyl-sn-glycerol 3-phosphate + H2O => Glycerol 3-phosphate + 2 H+ + Octadecanoate (n-C18:0) | cytosol | 3.1.1.5 | WP_062064156.1 | -
Lysophospholipase L2 (2-acylglycerophosphotidate, n-C18:1) | 2-octadec-11-enoyl-sn-glycerol 3-phosphate + H2O => Glycerol 3-phosphate + 2 H+ + Octadecenoate (n-C18:1) | cytosol | - | WP_062064156.1 | -
Lysophospholipase L2 (2-acylglycerophosphoethanolamine, n-C12:0) | 2-Acyl-sn-glycero-3-phosphoethanolamine (n-C12:0) + H2O => Dodecanoate (n-C12:0) + Sn-Glycero-3-phosphoethanolamine + H+ | cytosol | - | WP_062064156.1 | -
Glycerophosphodiester phosphodiesterase (Glycerophosphoethanolamine) | Sn-Glycero-3-phosphoethanolamine + H2O => Ethanolamine + Glycerol 3-phosphate + H+ | cytosol | 3.1.4.46 | WP_062061949.1 | -
Lysophospholipase L2 (2-acylglycerophosphoethanolamine, n-C14:0) | 2-Acyl-sn-glycero-3-phosphoethanolamine (n-C14:0) + H2O => Sn-Glycero-3-phosphoethanolamine + H+ + Tetradecanoate (n-C14:0) | cytosol | - | WP_062064156.1 | -
Lysophospholipase L2 (2-acylglycerophosphoethanolamine, n-C14:1) | 2-Acyl-sn-glycero-3-phosphoethanolamine (n-C14:1) + H2O => Sn-Glycero-3-phosphoethanolamine + H+ + Tetradecenoate (n-C14:1) | cytosol | - | WP_062064156.1 | -
Lysophospholipase L2 (2-acylglycerophosphoethanolamine, n-C16:0) | 2-Acyl-sn-glycero-3-phosphoethanolamine (n-C16:0) + H2O => Sn-Glycero-3-phosphoethanolamine + H+ + Hexadecanoate (n-C16:0) | cytosol | 3.1.1.5 | WP_062064156.1 | -
Lysophospholipase L2 (2-acylglycerophosphoethanolamine, n-C16:1) | 2-Acyl-sn-glycero-3-phosphoethanolamine (n-C16:1) + H2O => Sn-Glycero-3-phosphoethanolamine + H+ + Hexadecenoate (n-C16:1) | cytosol | - | WP_062064156.1 | -
Lysophospholipase L2 (2-acylglycerophosphoethanolamine, n-C18:0) | 2-Acyl-sn-glycero-3-phosphoethanolamine (n-C18:0) + H2O => Sn-Glycero-3-phosphoethanolamine + H+ + Octadecanoate (n-C18:0) | cytosol | 3.1.1.5 | WP_062064156.1 | -
Lysophospholipase L2 (2-acylglycerophosphoethanolamine, n-C18:1) | 2-Acyl-sn-glycero-3-phosphoethanolamine (n-C18:1) + H2O => Sn-Glycero-3-phosphoethanolamine + H+ + Octadecenoate (n-C18:1) | cytosol | - | WP_062064156.1 | -
Lysophospholipase L2 (2-acylglycerophosphoglycerol, n-C12:0) | 2-Acyl-sn-glycero-3-phosphoglycerol (n-C12:0) + H2O => Dodecanoate (n-C12:0) + Glycerophosphoglycerol + H+ | cytosol | - | WP_062064156.1 | -
Glycerophosphodiester phosphodiesterase (Glycerophosphoglycerol) | Glycerophosphoglycerol + H2O => Glycerol + Glycerol 3-phosphate + H+ | cytosol | 3.1.4.46 | - | -
Lysophospholipase L2 (2-acylglycerophosphoglycerol, n-C14:0) | 2-Acyl-sn-glycero-3-phosphoglycerol (n-C14:0) + H2O => Glycerophosphoglycerol + H+ + Tetradecanoate (n-C14:0) | cytosol | - | WP_062064156.1 | -
Lysophospholipase L2 (2-acylglycerophosphoglycerol, n-C14:1) | 2-Acyl-sn-glycero-3-phosphoglycerol (n-C14:1) + H2O => Glycerophosphoglycerol + H+ + Tetradecenoate (n-C14:1) | cytosol | - | WP_062064156.1 | -
Lysophospholipase L2 (2-acylglycerophosphoglycerol, n-C16:0) | 2-Acyl-sn-glycero-3-phosphoglycerol (n-C16:0) + H2O => Glycerophosphoglycerol + H+ + Hexadecanoate (n-C16:0) | cytosol | - | WP_062064156.1 | -
Lysophospholipase L2 (2-acylglycerophosphoglycerol, n-C16:1) | 2-Acyl-sn-glycero-3-phosphoglycerol (n-C16:1) + H2O => Glycerophosphoglycerol + H+ + Hexadecenoate (n-C16:1) | cytosol | - | WP_062064156.1 | -
Lysophospholipase L2 (2-acylglycerophosphoglycerol, n-C18:0) | 2-Acyl-sn-glycero-3-phosphoglycerol (n-C18:0) + H2O => Glycerophosphoglycerol + H+ + Octadecanoate (n-C18:0) | cytosol | - | WP_062064156.1 | -
Lysophospholipase L2 (2-acylglycerophosphoglycerol, n-C18:1) | 2-Acyl-sn-glycero-3-phosphoglycerol (n-C18:1) + H2O => Glycerophosphoglycerol + H+ + Octadecenoate (n-C18:1) | cytosol | - | WP_062064156.1 | -
Phosphatidylglycerol phosphate phosphatase (periplasm, n-C14:0) | H2O + Phosphatidylglycerophosphate (didodecanoyl, n-C12:0) => Phosphatidylglycerol (didodecanoyl, n-C12:0) + Phosphate | periplasm | 3.1.3.27 | - | -
Cardiolipin synthase (periplasmic, n-C12:0) | 2 Phosphatidylglycerol (didodecanoyl, n-C12:0) <=> Cardiolipin (tetradodecanoyl, n-C12:0) + Glycerol | periplasm | - | WP_051743722.1 or WP_062061555.1 or WP_062067891.1 | -

Subsystem: Glycerophospholipid metabolism